Fatty acid biosynthesis in Gimesia benthica

Class: Lipid metabolism. Proteins placed by automatic annotation (unreviewed entries).

Member: beta-ketoacyl-[acyl-carrier-protein] synthase III (EC 2.3.1.180). Genes: fabH (F1728_03995, A0A6I6A716)
  malonyl-[ACP] + acetyl-CoA + H(+) = 3-oxobutanoyl-[ACP] + CO2 + CoA [RHEA:12080]
Member: 3-oxoacyl-[acyl-carrier-protein] reductase (EC 1.1.1.100). Genes: fabG (F1728_17055, A0A6I6AGQ1)
  a (3R)-hydroxyacyl-[ACP] + NADP(+) = a 3-oxoacyl-[ACP] + NADPH + H(+) [RHEA:17397]
Member: beta-ketoacyl-[acyl-carrier-protein] synthase I (EC 2.3.1.41); beta-ketoacyl-[acyl-carrier-protein] synthase II (EC 2.3.1.179). Genes: fabF (F1728_08575, A0A6I6ACJ5), fabF (F1728_17040, A0A6I6ADJ7)
  a fatty acyl-[ACP] + malonyl-[ACP] + H(+) = a 3-oxoacyl-[ACP] + holo-[ACP] + CO2 [RHEA:22836]
  (9Z)-hexadecenoyl-[ACP] + malonyl-[ACP] + H(+) = 3-oxo-(11Z)-octadecenoyl-[ACP] + holo-[ACP] + CO2 [RHEA:55040]
Other members. Genes: acpP (F1728_08580, A0A6I6A9U8), accB (F1728_12390, A0A6I6ADH6)
